1,4-dihydroxy-2-naphthoate biosynthesis in Myroides guanonis

Class: Quinol/quinone metabolism. Proteins placed by automatic annotation (unreviewed entries).

Sub-pathway: 1,4-dihydroxy-2-naphthoate from chorismate
Step 2 of 7: 2-succinyl-5-enolpyruvyl-6-hydroxy-3-cyclohexene-1-carboxylic-acid synthase (EC 2.2.1.9). Genes: menD (SAMN04487893_101262, A0A1I3LCV2)
  isochorismate + 2-oxoglutarate + H(+) = 5-enolpyruvoyl-6-hydroxy-2-succinyl-cyclohex-3-ene-1-carboxylate + CO2 [RHEA:25593]
Step 6 of 7: 1,4-dihydroxy-2-naphthoyl-CoA synthase (EC 4.1.3.36). Genes: menB (SAMN04487893_1133, A0A1I3TAZ5)
  2-succinylbenzoyl-CoA + H(+) = 1,4-dihydroxy-2-naphthoyl-CoA + H2O [RHEA:26562]
